Organism: Triticum dicoccoides
Source: MapMan bin assignment (PLAZA 5.0)

Complex (42):
TRIDC5AG065120 LOC119354155 TRIDC2BG049690 LOC119348747 TRIDC6AG012030 TRIDC1AG054270 LOC119292386 LOC119327345 TRIDC2AG047100 TRIDC6BG017400 LOC119302618 TRIDC6AG012050 LOC119302819 TRIDC1AG059440 LOC119314981 TRIDC4AG036060 LOC119328624 LOC119289708 LOC119349326 TRIDC5BG070050 TRIDC6AG012020 LOC119311303 TRIDC1BG062110 LOC119312336 TRIDC5BG055540
TRIDC6AG012040 LOC119354143 TRIDC1BG051570 TRIDC7AG024780 TRIDC1BG068400 LOC119349715 LOC119312339 TRIDC6AG011950 TRIDC6BG017320 TRIDC1AG045580 TRIDC7BG015270 TRIDC5BG030470 TRIDC5AG028960 LOC119323190 TRIDC6BG017390 LOC119349604 LOC119323998

Complex (86):
TRIDC6BG017840, TRIDC1BG066830, TRIDC1BG055160, TRIDC1AG048450, TRIDC1BG055150, TRIDC2AG008230, TRIDC7BG017680, TRIDC5AG069340, TRIDC4BG027030, TRIDC3AG045500, TRIDC7AG078310, LOC119320057, TRIDC1BG030310, TRIDC6AG019970, LOC119336132, TRIDC3BG051680, TRIDC4AG023580, TRIDC1AG048480, TRIDC2BG039430, TRIDC5AG069350, TRIDC7BG074890, TRIDC7AG024830, TRIDC6BG012720, LOC119363737, LOC119287858,
TRIDC4BG057460, TRIDC1BG055620, TRIDC2BG041170, TRIDC4BG024070, TRIDC6BG035980, LOC119364396, LOC119362467, TRIDC2AG032840, TRIDC6AG022490, TRIDC1BG007790, TRIDC2AG035140, LOC119354556, LOC119329167, TRIDC5BG079270, TRIDC7AG039850, TRIDC7BG017420, LOC119318422, LOC119366595, LOC119314877, TRIDC6BG004550, LOC119363410, TRIDC2AG035060, TRIDC4AG060340, TRIDC6BG036000, TRIDC5AG060880,
TRIDC2BG084860, TRIDC5BG007190, TRIDC7AG054080, TRIDC5AG037570, TRIDC3BG008610, TRIDC2BG089200, TRIDC1BG051620, TRIDC4AG024210, TRIDC3AG049590, LOC119318301, TRIDC7BG057110, TRIDC4AG060280, TRIDC1AG022600, TRIDC1AG019750, LOC119323834, TRIDC1AG022590, TRIDC4AG059840, LOC119363837, LOC119353329, TRIDC4BG028300, TRIDC3AG049570, TRIDC4BG027000, LOC119354635, TRIDC2BG018150, TRIDC7BG017660,
TRIDC7BG013640, TRIDC4AG060350, TRIDC4BG012550, TRIDC4AG059820, LOC119323392, LOC119336819, TRIDC1AG022610, LOC119325399, TRIDC1AG064920, TRIDC7AG024870, LOC119348919

Assembly (55):
LOC119267305, LOC119268288, LOC119269810, LOC119269962, LOC119276188, LOC119277815, LOC119284648, LOC119286568, LOC119295200, LOC119299810, LOC119300724, LOC119303989, LOC119307736, LOC119307987, LOC119314821, LOC119318642, LOC119322096, LOC119329405, LOC119330240, LOC119330888, LOC119336540, LOC119349590, TRIDC1AG007510, TRIDC1AG037640, TRIDC1BG009520,
TRIDC1BG042830, TRIDC2AG014970, TRIDC2AG026670, TRIDC2AG031120, TRIDC2AG043970, TRIDC2AG053900, TRIDC2BG018060, TRIDC2BG031130, TRIDC2BG035180, TRIDC2BG046680, TRIDC2BG056640, TRIDC3AG051880, TRIDC3BG019350, TRIDC4AG018870, TRIDC4BG031030, TRIDC4BG048530, TRIDC4BG054800, TRIDC5AG037730, TRIDC5BG077080, TRIDC6AG005590, TRIDC6AG010010, TRIDC6BG007980, TRIDC6BG014960, TRIDC6BG071010, TRIDC7AG036150,
TRIDC7AG077660, TRIDC7AG078000, TRIDC7BG027420, TRIDC7BG039570, TRIDC7BG058020

Repair and reassembly cycle (35):
- LOC119291001 (high molecular mass early light-inducible protein HV58, chloroplastic-like)
- LOC119341675 (ATP-dependent zinc metalloprotease FTSH 6, chloroplastic-like)
- LOC119315708 (high molecular mass early light-inducible protein HV58, chloroplastic-like)
- LOC119329325 (ATP-dependent zinc metalloprotease FTSH 2, chloroplastic)
- LOC119285130 (protein SPA, chloroplastic-like)
- TRIDC5BG037040
- LOC119284980 (high molecular mass early light-inducible protein HV58, chloroplastic-like)
- TRIDC7AG076280
- TRIDC4AG010890
- TRIDC5BG037050
- LOC119309565 (low molecular mass early light-inducible protein HV90, chloroplastic-like)
- LOC119354443 (protein MET1, chloroplastic-like)
- LOC119348678 (protein MAINTENANCE OF PSII UNDER HIGH LIGHT 1-like)
- LOC119341981 (ATP-dependent zinc metalloprotease FTSH 2, chloroplastic-like)
- TRIDC4AG047350
- LOC119363687 (protein MET1, chloroplastic-like)
- LOC119315608 (high molecular mass early light-inducible protein HV58, chloroplastic-like)
- TRIDC6BG039300
- TRIDC1AG046960
- LOC119309567 (low molecular mass early light-inducible protein HV90, chloroplastic-like)
- TRIDC4BG039450
- TRIDC1BG053150
- TRIDC6AG032840
- TRIDC4BG001300
- TRIDC5AG035250
- TRIDC7AG038790
- LOC119334548 (ATP-dependent zinc metalloprotease FTSH 6, chloroplastic-like)
- TRIDC5AG035260
- TRIDC7BG073050
- TRIDC4BG042250
- LOC119301655 (low molecular mass early light-inducible protein HV90, chloroplastic-like)
- LOC119297380 (low molecular mass early light-inducible protein HV90, chloroplastic-like)
- LOC119334292 (low molecular mass early light-inducible protein HV90, chloroplastic-like)
- TRIDC1AG046990
- TRIDC1AG044300

Photosynthetic acclimation (58):
TRIDC7BG029520 LOC119283929 TRIDC1BG062180 LOC119290635 LOC119356554 LOC119289796 TRIDC7AG057690 TRIDC2AG073360 TRIDC4AG014120 LOC119317927 TRIDC6BG052270 LOC119337694 TRIDC4AG030220 LOC119269736 LOC119340168 LOC119269068 LOC119277063 LOC119364074 TRIDC7BG064720 TRIDC4AG043070 TRIDC3BG034820 TRIDC6BG055060 TRIDC4AG060370 LOC119299720 LOC119329909
LOC119317075 LOC119330086 LOC119270136 TRIDC7BG050290 TRIDC1AG030290 LOC119307710 TRIDC3BG069270 LOC119329266 TRIDC5BG040770 LOC119277749 LOC119268265 TRIDC6BG012750 TRIDC2BG049050 TRIDC5AG038650 LOC119274999 TRIDC1BG035830 TRIDC4BG005810 LOC119317761 LOC119321897 TRIDC4BG036090 TRIDC7AG056690 LOC119338273 TRIDC2BG072100 TRIDC7BG035440 LOC119267152
LOC119330366 LOC119268186 LOC119348694 TRIDC7AG070230 LOC119354938 LOC119354416 TRIDC2AG046080 LOC119276168

MapMan bin: Photosynthesis > photophosphorylation > photosystem II
Identifier: 1.1.1
Parent bin: Photosynthesis > photophosphorylation
Child terms with annotated genes: Photosynthesis > photophosphorylation > photosystem II > LHC-II complex (42); Photosynthesis > photophosphorylation > photosystem II > PS-II complex (86); Photosynthesis > photophosphorylation > photosystem II > assembly (55); Photosynthesis > photophosphorylation > photosystem II > repair and reassembly cycle (35); Photosynthesis > photophosphorylation > photosystem II > photosynthetic acclimation (58)
